EMBL GEMs Pseudomonas aestusnigri VGXO14: 4 hydroxyphenylacetate catabolism
Organism: Pseudomonas aestusnigri VGXO14
5 reactions and 2 genes.
The model file names no subsystems; reactions are grouped by the subsystem or pathway that their identifiers have in BiGG, VMH, KEGG or MetaCyc, so a group may be only a fragment of its pathway.

reaction | equation | compartment | EC | gene rule | PMID
HPA3MO: 4 hydroxyphenylacetate 3 monooxygenase nadh | H+ + NADH + O2 + 4-Hydroxyphenylacetate -> H2O + NAD+ + 3-4-Dihydroxyphenylacetate | cytosol | 1.14.14.9 | WP_088273873.1 | -
DHPDO: 3 4 dihydroxyphenylacetate 2 3 dioxygenase | O2 + 3-4-Dihydroxyphenylacetate -> H+ + 2-Hydroxy-5-carboxymethylmuconate-Semialdehyde | cytosol | 1.13.11.15 | - | -
CMCMSAD: 4 carboxy 2 hydroxymuconate 6 semialdehyde dehydrogenase | H2O + NAD+ + 2-Hydroxy-5-carboxymethylmuconate-Semialdehyde -> 2 H+ + NADH + 5-Carboxymethyl-2-hydroxymuconate | cytosol | 1.2.1.60 | - | -
CMHMI: 5 carboxymethyl 2 hydroxymuconate delta isomerase | 5-Carboxymethyl-2-hydroxymuconate -> 5-Carboxy-2-oxohept-3-enedioate | cytosol | 5.3.3.10 | - | -
OPTCCL: 5 carboxy 2 oxohept 3 enedioate decarboxylation | H+ + 5-Carboxy-2-oxohept-3-enedioate -> CO2 + 2-Hydroxyhepta-2-4-dienedioate | cytosol | - | WP_088274493.1 | -

Genes: WP_088273873.1, WP_088274493.1